One subsystem of sjapgem S.japonica carotenoid curated, a genome-scale metabolic model of Saccharina japonica: 7 reactions and 173 genes.

1. ubiquitin-conjugating enzyme E2
   an [E1 ubiquitin-activating enzyme]-S-ubiquitinyl-L-cysteine + an [E2 ubiquitin-conjugating enzyme]-L-cysteine => an [E1 ubiquitin-activating enzyme]-L-cysteine + an [E2 ubiquitin-conjugating enzyme]-S-ubiquitinyl-L-cysteine  (cytosol)
   Genes: (SJ19385) or (SJ20646) or (SJ16104) or (SJ22197) or (SJ00403) or (SJ08916) or (SJ20124) or (SJ00896) or (SJ10760) or (SJ21313) or (SJ14442) or (SJ18583) or (SJ15117) or (SJ15747) or (SJ21005) or (SJ19416) or (SJ18681) or (SJ07373) or (SJ13418) or (SJ20603) or (SJ18713) or (SJ02926)

2. HECT-type E3 ubiquitin transferase
   an [E2 ubiquitin-conjugating enzyme]-S-ubiquitinyl-L-cysteine + a [HECT-type E3 ubiquitin transferase]-L-cysteine => an [E2 ubiquitin-conjugating enzyme]-L-cysteine + a [HECT-type E3 ubiquitin transferase]-S-ubiquitinyl-L-cysteine  (cytosol)
   Genes: (SJ09535) or (SJ06876) or (SJ06699) or (SJ01128) or (SJ20681) or (SJ10358) or (SJ12751) or (SJ06452) or (SJ05155) or (SJ03332) or (SJ17121) or (SJ00224) or (SJ05828) or (SJ19152) or (SJ10664) or (SJ19693) or (SJ19160) or (SJ06449) or (SJ05166) or (SJ13840) or (SJ10665) or (SJ14399) or (SJ00975) or (SJ17724) or (SJ13673) or (SJ00945) or (SJ07230) or (SJ02976) or (SJ14443) or (SJ00071) or (SJ03333) or (SJ20496) or (SJ06889)

3. HECT-type E3 ubiquitin transferase
   a [HECT-type E3 ubiquitin transferase]-S-ubiquitinyl-L-cysteine + a [protein]-L-lysine => a [HECT-type E3 ubiquitin transferase]-L-cysteine + a [protein]-N6-monoubiquitinyl-L-lysine + H+  (cytosol)
   Genes: (SJ09535) or (SJ06876) or (SJ06699) or (SJ01128) or (SJ20681) or (SJ10358) or (SJ12751) or (SJ06452) or (SJ05155) or (SJ17121) or (SJ03332) or (SJ00224) or (SJ05828) or (SJ19152) or (SJ10664) or (SJ19693) or (SJ19160) or (SJ06449) or (SJ05166) or (SJ13840) or (SJ10665) or (SJ14399) or (SJ00975) or (SJ17724) or (SJ13673) or (SJ00945) or (SJ07230) or (SJ02976) or (SJ00071) or (SJ14443) or (SJ03333) or (SJ20496) or (SJ06889)

4. RING-type E3 ubiquitin transferase
   a [protein]-L-lysine + an [E2 ubiquitin-conjugating enzyme]-S-ubiquitinyl-L-cysteine => an [E2 ubiquitin-conjugating enzyme]-L-cysteine + a [protein]-N6-monoubiquitinyl-L-lysine + H+  (cytosol)
   Genes: (SJ17379) or (SJ04324) or (SJ09000) or (SJ15828) or (SJ04102) or (SJ11923) or (SJ04560) or (SJ00056) or (SJ13742) or (SJ19061) or (SJ00781) or (SJ22546) or (SJ00972) or (SJ06254) or (SJ02681) or (SJ21688) or (SJ07569) or (SJ03726) or (SJ21572) or (SJ06991) or (SJ11122) or (SJ12138) or (SJ03727) or (SJ15797) or (SJ00621) or (SJ03975) or (SJ14203) or (SJ19253) or (SJ22265) or (SJ06296) or (SJ02711) or (SJ17070) or (SJ05626) or (SJ12854) or (SJ06602) or (SJ04322) or (SJ02273) or (SJ01880) or (SJ06176) or (SJ07233) or (SJ15544) or (SJ02709) or (SJ21686) or (SJ08227) or (SJ07902)

5. ubiquitin-protein transferase
   ATP + an [E1 ubiquitin-activating enzyme]-L-cysteine + a [ubiquitin] C-terminal glycine => diphosphate + AMP + an [E1 ubiquitin-activating enzyme]-S-ubiquitinyl-L-cysteine  (cytosol)
   Genes: (SJ14102) or (SJ20681) or (SJ00071) or (SJ22635) or (SJ04322) or (SJ14443) or (SJ03726) or (SJ08163) or (SJ12751) or (SJ22393) or (SJ07231) or (SJ00975) or (SJ19693) or (SJ11943) or (SJ14399) or (SJ19385) or (SJ10355) or (SJ13840) or (SJ20672) or (SJ06889) or (SJ06876) or (SJ13415) or (SJ13409) or (SJ07684) or (SJ04560) or (SJ21005) or (SJ01371) or (SJ00781) or (SJ16029) or (SJ06452) or (SJ04757) or (SJ05155) or (SJ07569) or (SJ17121) or (SJ02053) or (SJ18681) or (SJ05989) or (SJ06991) or (SJ16890) or (SJ02712) or (SJ10664) or (SJ22197) or (SJ21419) or (SJ17050) or (SJ00403) or (SJ06138) or (SJ00337) or (SJ01397) or (SJ16614) or (SJ05813) or (SJ20603) or (SJ00945) or (SJ02926) or (SJ03300) or (SJ17713) or (SJ20496) or (SJ09000) or (SJ19700) or (SJ15828) or (SJ06699) or (SJ00056) or (SJ19061) or (SJ02714) or (SJ02299) or (SJ08236) or (SJ00972) or (SJ02681) or (SJ04994) or (SJ00896) or (SJ19309) or (SJ03332) or (SJ03727) or (SJ12138) or (SJ09421) or (SJ21877) or (SJ19160) or (SJ03227) or (SJ06595) or (SJ22265) or (SJ07373) or (SJ20785) or (SJ10665) or (SJ01027) or (SJ13626) or (SJ13418) or (SJ05626) or (SJ02273) or (SJ10760) or (SJ17906) or (SJ07233) or (SJ00318) or (SJ20124) or (SJ13312) or (SJ16295) or (SJ10722) or (SJ12965) or (SJ22472) or (SJ13742) or (SJ03110) or (SJ00413) or (SJ14442) or (SJ19416) or (SJ20646) or (SJ19910) or (SJ00224) or (SJ05828) or (SJ09227) or (SJ14705) or (SJ19152) or (SJ02711) or (SJ17724) or (SJ11884) or (SJ13673) or (SJ07230) or (SJ18713) or (SJ07508) or (SJ15544) or (SJ17660) or (SJ03333) or (SJ21686) or (SJ00935) or (SJ00876) or (SJ14056) or (SJ07902) or (SJ18583) or (SJ15747) or (SJ17379) or (SJ09535) or (SJ16898) or (SJ04102) or (SJ11923) or (SJ01128) or (SJ10358) or (SJ16378) or (SJ21688) or (SJ01365) or (SJ06450) or (SJ15189) or (SJ00294) or (SJ16897) or (SJ00804) or (SJ06449) or (SJ09006) or (SJ19253) or (SJ08129) or (SJ05166) or (SJ16104) or (SJ12161) or (SJ06602) or (SJ09214) or (SJ06176) or (SJ14051) or (SJ02976) or (SJ02709) or (SJ13813) or (SJ08227) or (SJ12663)

6. N-terminal E2 ubiquitin-conjugating enzyme
   an [E1 ubiquitin-activating enzyme]-S-ubiquitinyl-L-cysteine + an [N-terminal E2 ubiquitin-conjugating enzyme]-L-cysteine => an [E1 ubiquitin-activating enzyme]-L-cysteine + an [N-terminal E2 ubiquitin-conjugating enzyme]-S-ubiquitinyl-L-cysteine  (cytosol)
   Genes: SJ20124

7. N-terminal E2 ubiquitin-conjugating enzyme
   an [N-terminal E2 ubiquitin-conjugating enzyme]-S-ubiquitinyl-L-cysteine + an N-terminal amino acyl-[protein] => H+ + an [N-terminal E2 ubiquitin-conjugating enzyme]-L-cysteine + an N-terminal-monoubiquitinyl-[protein]  (cytosol)
   Genes: SJ20124

Genes: SJ19385, SJ20646, SJ16104, SJ22197, SJ00403, SJ08916, SJ20124, SJ00896, SJ10760, SJ21313, SJ14442, SJ18583, SJ15117, SJ15747, SJ21005, SJ19416, SJ18681, SJ07373, SJ13418, SJ20603, SJ18713, SJ02926, SJ09535, SJ06876, SJ06699, SJ01128, SJ20681, SJ10358, SJ12751, SJ06452, SJ05155, SJ03332, SJ17121, SJ00224, SJ05828, SJ19152, SJ10664, SJ19693, SJ19160, SJ06449, SJ05166, SJ13840, SJ10665, SJ14399, SJ00975, SJ17724, SJ13673, SJ00945, SJ07230, SJ02976, SJ14443, SJ00071, SJ03333, SJ20496, SJ06889, SJ17379, SJ04324, SJ09000, SJ15828, SJ04102, SJ11923, SJ04560, SJ00056, SJ13742, SJ19061, SJ00781, SJ22546, SJ00972, SJ06254, SJ02681, SJ21688, SJ07569, SJ03726, SJ21572, SJ06991, SJ11122, SJ12138, SJ03727, SJ15797, SJ00621, SJ03975, SJ14203, SJ19253, SJ22265, SJ06296, SJ02711, SJ17070, SJ05626, SJ12854, SJ06602, SJ04322, SJ02273, SJ01880, SJ06176, SJ07233, SJ15544, SJ02709, SJ21686, SJ08227, SJ07902, SJ14102, SJ22635, SJ08163, SJ22393, SJ07231, SJ11943, SJ10355, SJ20672, SJ13415, SJ13409, SJ07684, SJ01371, SJ16029, SJ04757, SJ02053, SJ05989, SJ16890, SJ02712, SJ21419, SJ17050, SJ06138, SJ00337, SJ01397, SJ16614, SJ05813, SJ03300, SJ17713, SJ19700, SJ02714, SJ02299, SJ08236, SJ04994, SJ19309, SJ09421, SJ21877, SJ03227, SJ06595, SJ20785, SJ01027, SJ13626, SJ17906, SJ00318, SJ13312, SJ16295, SJ10722, SJ12965, SJ22472, SJ03110, SJ00413, SJ19910, SJ09227, SJ14705, SJ11884, SJ07508, SJ17660, SJ00935, SJ00876, SJ14056, SJ16898, SJ16378, SJ01365, SJ06450, SJ15189, SJ00294, SJ16897, SJ00804, SJ09006, SJ08129, SJ12161, SJ09214, SJ14051, SJ13813, SJ12663

Subsystem: protein ubiquitination